Hydrogen sulfide biosynthesis in Rhodopirellula bahusiensis

Class: Sulfur metabolism. Proteins placed by automatic annotation (unreviewed entries).

Sub-pathway: sulfite from sulfate
Step 1 of 3: sulfate adenylyltransferase (EC 2.7.7.4); adenylyl-sulfate kinase (EC 2.7.1.25). Genes: cysC (CEE69_09980, A0A2G1W941)
  sulfate + ATP + H(+) = adenosine 5'-phosphosulfate + diphosphate [RHEA:18133]
  adenosine 5'-phosphosulfate + ATP = 3'-phosphoadenylyl sulfate + ADP + H(+) [RHEA:24152]
